Lysine biosynthesis - Ectothiorhodospiraceae bacterium BW-2
KEGG pathway ebx00300
Organism: Ectothiorhodospiraceae bacterium BW-2 (Prokaryotes > Bacteria > other Gammaproteobacteria > unclassified Ectothiorhodospiraceae)
Projected from a reference pathway through KEGG orthologs, so not all of it need apply to this organism.
Only part of this genome's gene assignments is listed here.
Class: Metabolism > Amino acid metabolism

## Reactions
* 4-Phospho-L-aspartate => L-Aspartate 4-semialdehyde. L-Aspartate 4-semialdehyde + Orthophosphate + NADP+ <=> 4-Phospho-L-aspartate + NADPH + H+ (R02291, EC 1.2.1.11). Catalysed by aspartate-semialdehyde dehydrogenase: asd (D5085_14085).
* LL-2,6-Diaminoheptanedioate <=> meso-2,6-Diaminoheptanedioate (R02735, EC 5.1.1.7). Catalysed by diaminopimelate epimerase: D5085_03605.
* meso-2,6-Diaminoheptanedioate => L-Lysine. meso-2,6-Diaminoheptanedioate <=> L-Lysine + CO2 (R00451, EC 4.1.1.20). Catalysed by diaminopimelate decarboxylase: lysA (D5085_18710).
* 2,3,4,5-Tetrahydrodipicolinate => N-Succinyl-2-L-amino-6-oxoheptanedioate. Succinyl-CoA + 2,3,4,5-Tetrahydrodipicolinate + H2O <=> CoA + N-Succinyl-2-L-amino-6-oxoheptanedioate (R04365, EC 2.3.1.117). Catalysed by 2,3,4,5-tetrahydropyridine-2,6-dicarboxylate N-succinyltransferase: dapD (D5085_16685).

## Modules complete in this genome
* Lysine biosynthesis, succinyl-DAP pathway, aspartate => lysine (M00016)
